EMBL GEMs Nisaea denitrificans DSM 18348: Murein Recycling
Organism: Nisaea denitrificans DSM 18348
27 reactions and 17 genes.
The model file names no subsystems; reactions are grouped by the subsystem or pathway that their identifiers have in BiGG, VMH, KEGG or MetaCyc, so a group may be only a fragment of its pathway.

1. Murein D,D-endopeptidase (murein4px4px4p) (periplasm) (MDDEP4pp)
   H2O + Three disacharide linked murein units (tetrapeptide crosslinked tetrapeptide (A2pm->D-ala) & tetrapeptide corsslinked tetrapeptide (A2pm->D-ala)) (middle of chain) => Three disacharide linked murein units (tetrapeptide crosslinked tetrapeptide (A2pm->D-ala), one uncrosslinked tetrapaptide) (middle of chain)  (periplasm)

2. Murein lytic transglycosylase (murein4px4p4p) (periplasm) (MLTGY4pp)
   Three disacharide linked murein units (tetrapeptide crosslinked tetrapeptide (A2pm->D-ala), one uncrosslinked tetrapaptide) (middle of chain) => N-Acetyl-D-glucosamine(anhydrous)N-Acetylmuramyl-tetrapeptide + Two disacharide linked murein units, tetrapeptide corsslinked tetrapeptide (A2pm->D-ala) (middle of chain)  (periplasm)
   Genes: WP_028465082.1 or WP_036553976.1 or WP_051284376.1 or WP_051284827.1

3. N-Acetyl-D-glucosamine(anhydrous)N-Acetylmuramyl-tetrapeptide amidase (periplasm) (AGM4PApp)
   N-Acetyl-D-glucosamine(anhydrous)N-Acetylmuramyl-tetrapeptide + H2O => L-alanine-D-glutamate-meso-2,6-diaminoheptanedioate-D-alanine + N-Acetyl-D-glucosamine(anhydrous)N-Acetylmuramic acid  (periplasm)
   Genes: WP_084608440.1

4. GlcNAc-anhMurNAc transport in via proton symport (periplasm) (AGMt2pp)
   N-Acetyl-D-glucosamine(anhydrous)N-Acetylmuramic acid [periplasm] + H+ [periplasm] => N-Acetyl-D-glucosamine(anhydrous)N-Acetylmuramic acid [cytosol] + H+ [cytosol]
   Genes: WP_028466257.1

5. N-Acetyl-D-glucosamine(anhydrous)N-Acetylmuramyl beta -1,4-N-acetylglucosaminidase (AGMH)
   N-Acetyl-D-glucosamine(anhydrous)N-Acetylmuramic acid + H2O => N-Acetyl-D-glucosamine + 1,6-anhydrous-N-Acetylmuramate  (cytosol)
   Genes: WP_051284549.1

6. N-acetylglucosamine kinase (ACGAMK), EC 2.7.1.59
   N-Acetyl-D-glucosamine + ATP => N-Acetyl-D-glucosamine 6-phosphate + ADP + H+  (cytosol)

7. 1,6-anhydrous-N-Acetylmuramate kinase (ANHMK)
   1,6-anhydrous-N-Acetylmuramate + ATP + H2O => N-acetylmuramate 6-phosphate + ADP + H+  (cytosol)
   Genes: WP_051284260.1

8. GlcNAc-anhMurNAc tetrapeptide transport in via proton symport (periplasm) (AGM4Pt2pp)
   N-Acetyl-D-glucosamine(anhydrous)N-Acetylmuramyl-tetrapeptide [periplasm] + H+ [periplasm] => N-Acetyl-D-glucosamine(anhydrous)N-Acetylmuramyl-tetrapeptide [cytosol] + H+ [cytosol]
   Genes: WP_028466257.1

9. N-Acetyl-D-glucosamine(anhydrous)N-Acetylmuramyl-tetrapeptide amidase (AGM4PA)
   N-Acetyl-D-glucosamine(anhydrous)N-Acetylmuramyl-tetrapeptide + H2O => L-alanine-D-glutamate-meso-2,6-diaminoheptanedioate-D-alanine + N-Acetyl-D-glucosamine(anhydrous)N-Acetylmuramic acid  (cytosol)
   Genes: WP_028467183.1

10. Tetrapeptide L,D-carboxypeptidase (4PCP)
   L-alanine-D-glutamate-meso-2,6-diaminoheptanedioate-D-alanine + H2O => L-alanine-D-glutamate-meso-2,6-diaminoheptanedioate + D-Alanine  (cytosol)

11. L-alanyl-gamma-D-glutamyl-meso-diaminopimelate hydrolase (LADGMDH)
   L-alanine-D-glutamate-meso-2,6-diaminoheptanedioate + H2O => Meso-2,6-Diaminoheptanedioate + L-alanine-D-glutamate  (cytosol)

12. L-alanyl-gamma-glutamate epimerase (ALAGLUE), EC 5.1.1.20
   L-alanine-D-glutamate <=> L-alanine-L-glutamate  (cytosol)
   Genes: WP_028467218.1

13. L-alanyl-gamma-L-glutamate peptidase (LALGP), EC 3.4.13.18
   L-alanine-L-glutamate + H2O => L-Alanine + L-Glutamate  (cytosol)

14. UDP-N-acetylmuramate:L-alanyl-gamma-D-glutamyl-meso-diaminopimelate ligase (UM3PL)
   L-alanine-D-glutamate-meso-2,6-diaminoheptanedioate + ATP + UDP-N-acetylmuramate => ADP + H+ + Phosphate + UDP-N-acetylmuramoyl-L-alanyl-D-gamma-glutamyl-meso-2,6-diaminopimelate  (cytosol)

15. N-Acetyl-D-glucosamine(anhydrous)N-Acetylmuramyl-tetrapeptide beta -1,4-N-acetylglucosaminidase (AGM4PH)
   N-Acetyl-D-glucosamine(anhydrous)N-Acetylmuramyl-tetrapeptide + H2O => N-Acetyl-D-glucosamine + 1,6-anhydrous-N-Acetylmuramyl-tetrapeptide  (cytosol)
   Genes: WP_051284549.1

16. Anhydrous-N-Acetylmuramyl-tetrapeptide amidase (AM4PA)
   1,6-anhydrous-N-Acetylmuramyl-tetrapeptide + H2O => L-alanine-D-glutamate-meso-2,6-diaminoheptanedioate-D-alanine + 1,6-anhydrous-N-Acetylmuramate  (cytosol)
   Genes: WP_028467183.1

17. Murein D,D-endopeptidase (murein4px4p) (periplasm) (MDDEP1pp)
   H2O + Two disacharide linked murein units, tetrapeptide corsslinked tetrapeptide (A2pm->D-ala) (middle of chain) => Two linked disacharide tetrapeptide murein units (uncrosslinked, middle of chain)  (periplasm)

18. Murein lytic transglycosylase (murein4p4p) (periplasm) (MLTGY1pp)
   Two linked disacharide tetrapeptide murein units (uncrosslinked, middle of chain) => 2 N-Acetyl-D-glucosamine(anhydrous)N-Acetylmuramyl-tetrapeptide  (periplasm)
   Genes: WP_028465082.1 or WP_036553976.1 or WP_051284376.1 or WP_051284827.1

19. Murein L,D-endopeptidase (murein3px3p) (periplasm) (MLDEP1pp)
   H2O + Two disacharide linked murein units, tripeptide crosslinked tripeptide (A2pm->A2pm) (middle of chain) => Two linked disacharide tripeptide murein units (uncrosslinked, middle of chain)  (periplasm)
   Genes: WP_028467573.1 or WP_028467574.1 or WP_051284541.1 or WP_051284904.1 or WP_051285131.1 or WP_084608286.1 or WP_084608356.1

20. Murein lytic transglycosylase (murein3p3p) (periplasm) (MLTGY3pp)
   Two linked disacharide tripeptide murein units (uncrosslinked, middle of chain) => 2 N-Acetyl-D-glucosamine(anhydrous)N-Acetylmuramyl-tripeptide  (periplasm)
   Genes: WP_028465082.1 or WP_036553976.1 or WP_051284376.1 or WP_051284827.1

21. N-Acetyl-D-glucosamine(anhydrous)N-Acetylmuramyl-tripeptide amidase (periplasm) (AGM3PApp)
   N-Acetyl-D-glucosamine(anhydrous)N-Acetylmuramyl-tripeptide + H2O => L-alanine-D-glutamate-meso-2,6-diaminoheptanedioate + N-Acetyl-D-glucosamine(anhydrous)N-Acetylmuramic acid  (periplasm)
   Genes: WP_084608440.1

22. GlcNAc-anhMurNAc tripeptide transport in via proton symport (periplasm) (AGM3Pt2pp)
   N-Acetyl-D-glucosamine(anhydrous)N-Acetylmuramyl-tripeptide [periplasm] + H+ [periplasm] => N-Acetyl-D-glucosamine(anhydrous)N-Acetylmuramyl-tripeptide [cytosol] + H+ [cytosol]
   Genes: WP_028466257.1

23. N-Acetyl-D-glucosamine(anhydrous)N-Acetylmuramyl-tripeptide amidase (AGM3PA)
   N-Acetyl-D-glucosamine(anhydrous)N-Acetylmuramyl-tripeptide + H2O => L-alanine-D-glutamate-meso-2,6-diaminoheptanedioate + N-Acetyl-D-glucosamine(anhydrous)N-Acetylmuramic acid  (cytosol)
   Genes: WP_028467183.1

24. N-Acetyl-D-glucosamine(anhydrous)N-Acetylmuramyl-tripeptide beta -1,4-N-acetylglucosaminidase (AGM3PH)
   N-Acetyl-D-glucosamine(anhydrous)N-Acetylmuramyl-tripeptide + H2O => N-Acetyl-D-glucosamine + 1,6-anhydrous-N-Acetylmuramyl-tripeptide  (cytosol)
   Genes: WP_051284549.1

25. Anhydrous-N-Acetylmuramyl-tripeptide amidase (AM3PA)
   1,6-anhydrous-N-Acetylmuramyl-tripeptide + H2O => L-alanine-D-glutamate-meso-2,6-diaminoheptanedioate + 1,6-anhydrous-N-Acetylmuramate  (cytosol)
   Genes: WP_028467183.1

26. Murein L,D-endopeptidase (murein5px3p) (periplasm) (MLDEP2pp)
   H2O + Two disacharide linked murein units, pentapeptide corsslinked tripeptide (A2pm->A2pm) (middle of chain) => Two linked disacharide pentapeptide and tripeptide murein units (uncrosslinked, middle of chain)  (periplasm)
   Genes: WP_028467573.1 or WP_028467574.1 or WP_051284541.1 or WP_051284904.1 or WP_051285131.1 or WP_084608286.1 or WP_084608356.1

27. Murein lytic transglycosylase (murein4p3p) (periplasm) (MLTGY2pp)
   Two linked disacharide tetrapeptide and tripeptide murein units (uncrosslinked, middle of chain) => N-Acetyl-D-glucosamine(anhydrous)N-Acetylmuramyl-tripeptide + N-Acetyl-D-glucosamine(anhydrous)N-Acetylmuramyl-tetrapeptide  (periplasm)
   Genes: WP_028465082.1 or WP_036553976.1 or WP_051284376.1 or WP_051284827.1